L-lysine degradation via saccharopine pathway in Mesorhizobium amorphae CCNWGS0123

Class: Amino-acid degradation. Proteins placed by automatic annotation (unreviewed entries).

Sub-pathway: glutaryl-CoA from L-lysine
Step 6 of 6: dihydrolipoyllysine-residue succinyltransferase (EC 2.3.1.61). Genes: MEA186_15637 (G6YB03)
  N(6)-[(R)-dihydrolipoyl]-L-lysyl-[protein] + succinyl-CoA = N(6)-[(R)-S(8)-succinyldihydrolipoyl]-L-lysyl-[protein] + CoA [RHEA:15213]
